Lipoprotein biosynthesis (signal peptide cleavage) in Paenibacillus glacialis

Class: Protein modification. Proteins placed by automatic annotation (unreviewed entries).

Other members. Genes: lspA (PGLA_23540, A0A168D5N4)
